MapMan bin: Photosynthesis > photophosphorylation > photosystem II > assembly > chaperone-like assembly factor (SCO2/CYO1)
Species: Carpinus fangiana
Database: MapMan bin assignment (PLAZA 5.0)
Identifier: 1.1.1.3.16
Parent bin: Photosynthesis > photophosphorylation > photosystem II > assembly

Genes assigned to this bin (1):
- Cfa004517
